A KEGG organism pathway
Organism: Anabaena cylindrica (Prokaryotes > Bacteria > Cyanobacteriota > Anabaena)
The steps and any description are KEGG's general ones. This genome's genes are matched to them by orthology.

Reaction sequence 1
1) L-Serine <=> O-Acetyl-L-serine. L-Serine + Acetyl-CoA <=> O-Acetyl-L-serine + CoA (R00586, EC 2.3.1.30). Catalysed by serine O-acetyltransferase: Anacy_0214, Anacy_1008.
2) O-Acetyl-L-serine + Hydrogen sulfide => L-Cysteine. O-Acetyl-L-serine + Hydrogen sulfide <=> L-Cysteine + Acetate (R00897, EC 2.5.1.47). Catalysed by cysteine synthase: Anacy_1242, Anacy_3460, Anacy_3866, Anacy_4933.

Reaction sequence 2 (genes listed for only part of it)
1) L-Aspartate => 4-Phospho-L-aspartate. ATP + L-Aspartate <=> ADP + 4-Phospho-L-aspartate (R00480, EC 2.7.2.4). Catalysed by aspartate kinase: Anacy_3140.
2) 4-Phospho-L-aspartate => L-Aspartate 4-semialdehyde. L-Aspartate 4-semialdehyde + Orthophosphate + NADP+ <=> 4-Phospho-L-aspartate + NADPH + H+ (R02291, EC 1.2.1.11). Catalysed by aspartate-semialdehyde dehydrogenase: Anacy_5577.
3) L-Aspartate 4-semialdehyde <=> L-Homoserine. L-Homoserine + NAD+ <=> L-Aspartate 4-semialdehyde + NADH + H+ (R01773, EC 1.1.1.3). Catalysed by homoserine dehydrogenase: Anacy_2368. Alternatively: L-Homoserine + NADP+ <=> L-Aspartate 4-semialdehyde + NADPH + H+ (R01775, EC 1.1.1.3). Catalysed by homoserine dehydrogenase: Anacy_2368.
4) L-Homoserine <=> O-Succinyl-L-homoserine. Reaction R01777. No gene is listed for this step.
5) O-Succinyl-L-homoserine => L-Cystathionine. Reaction R03260. No gene is listed for this step.
6) From the product of step 3: L-Homoserine => O-Phospho-L-homoserine. ATP + L-Homoserine <=> ADP + O-Phospho-L-homoserine (R01771, EC 2.7.1.39). Catalysed by homoserine kinase: Anacy_4031.
7) O-Phospho-L-homoserine => L-Cystathionine. Reaction R13363. No gene is listed for this step.
8) L-Cystathionine => L-Homocysteine. Reaction R01286. No gene is listed for this step.
9) L-Homocysteine => L-Methionine. 5-Methyltetrahydrofolate + L-Homocysteine <=> Tetrahydrofolate + L-Methionine (R00946, EC 2.1.1.13). Catalysed by 5-methyltetrahydrofolate--homocysteine methyltransferase: Anacy_2683.

Reaction sequence 3 (genes listed for only part of it)
1) L-Methionine => S-Adenosyl-L-methionine. Orthophosphate + Diphosphate + S-Adenosyl-L-methionine <=> ATP + L-Methionine + H2O (R00177, EC 2.5.1.6). Catalysed by S-adenosylmethionine synthetase: Anacy_2365.
2) S-Adenosyl-L-methionine => S-Adenosyl-L-homocysteine. S-Adenosyl-L-methionine + DNA cytosine <=> S-Adenosyl-L-homocysteine + 5-Methylcytosine in DNA (R04858, EC 2.1.1.37). Catalysed by DNA (cytosine-5)-methyltransferase 1: Anacy_0930, Anacy_0949, Anacy_2831, Anacy_3294, Anacy_3963, Anacy_4035.
3) S-Adenosyl-L-homocysteine => L-Homocysteine. S-Adenosyl-L-homocysteine + H2O <=> Adenosine + L-Homocysteine (R00192, EC 3.13.2.1). Catalysed by adenosylhomocysteinase: Anacy_5093.
4) L-Serine + L-Homocysteine => L-Cystathionine. Reaction R01290. No gene is listed for this step.

Further reactions
5'-Methylthioadenosine => S-Methyl-5-thio-D-ribose 1-phosphate. 5'-Methylthioadenosine + Orthophosphate <=> Adenine + S-Methyl-5-thio-D-ribose 1-phosphate (R01402, EC 2.4.2.28). Catalysed by 5'-methylthioadenosine phosphorylase: Anacy_2699; purine-nucleoside/S-methyl-5'-thioadenosine phosphorylase / adenosine deaminase: Anacy_1811.
S-Methyl-5-thio-D-ribose 1-phosphate <=> S-Methyl-5-thio-D-ribulose 1-phosphate (R04420, EC 5.3.1.23). Catalysed by methylthioribose-1-phosphate isomerase: Anacy_0101.
1,2-Dihydroxy-5-(methylthio)pent-1-en-3-one => 4-Methylthio-2-oxobutanoic acid. 1,2-Dihydroxy-5-(methylthio)pent-1-en-3-one + Oxygen <=> 4-Methylthio-2-oxobutanoic acid + Formate (R07364, EC 1.13.11.54). Catalysed by 1,2-dihydroxy-3-keto-5-methylthiopentene dioxygenase: Anacy_1126.
1,2-Dihydroxy-5-(methylthio)pent-1-en-3-one => 3-(Methylthio)propanoate. 1,2-Dihydroxy-5-(methylthio)pent-1-en-3-one + Oxygen <=> 3-(Methylthio)propanoate + Formate + CO (R07363, EC 1.13.11.53). Catalysed by 1,2-dihydroxy-3-keto-5-methylthiopentene dioxygenase: Anacy_1126.
L-Aspartate 4-semialdehyde => L-Homocysteine. Hydrogen sulfide + L-Aspartate 4-semialdehyde + 2 Reduced ferredoxin + 2 H+ <=> L-Homocysteine + H2O + 2 Oxidized ferredoxin (R12505, EC 2.8.1.16). Catalysed by L-aspartate semialdehyde sulfurtransferase: Anacy_2710; L-aspartate semialdehyde sulfurtransferase ferredoxin: Anacy_3731.
2-Oxobutanoate <=> (S)-2-Aminobutanoate. (S)-2-Aminobutanoate + 2-Oxoglutarate <=> 2-Oxobutanoate + L-Glutamate (R10991, EC 2.6.1.42). Catalysed by branched-chain amino acid aminotransferase: Anacy_3718.
gamma-L-Glutamyl-L-2-aminobutyrate => Ophthalmate. ATP + gamma-L-Glutamyl-L-2-aminobutyrate + Glycine <=> ADP + Orthophosphate + Ophthalmate (R10994, EC 6.3.2.3). Catalysed by glutathione synthase: Anacy_0121.
3-Sulfino-L-alanine => 3-Sulfinylpyruvate. 3-Sulfino-L-alanine + 2-Oxoglutarate <=> 3-Sulfinylpyruvate + L-Glutamate (R02619, EC 2.6.1.1). Catalysed by aspartate aminotransferase: Anacy_2354.
Mercaptopyruvate => Pyruvate. Mercaptopyruvate + Thioredoxin <=> Hydrogen sulfide + Pyruvate + Thioredoxin disulfide (R03105, EC 2.8.1.2). Catalysed by thiosulfate/3-mercaptopyruvate sulfurtransferase: Anacy_3632, Anacy_5531.
L-Cysteine <=> Mercaptopyruvate. L-Cysteine + 2-Oxoglutarate <=> Mercaptopyruvate + Glutamate (R00896, EC 2.6.1.1). Catalysed by aspartate aminotransferase: Anacy_2354.
L-Cysteate <=> 3-Sulfopyruvate. L-Cysteate + 2-Oxoglutarate <=> 3-Sulfopyruvate + L-Glutamate (R02433, EC 2.6.1.1). Catalysed by aspartate aminotransferase: Anacy_2354.
3-Phosphonooxypyruvate <=> 3-Phospho-D-glycerate. 3-Phospho-D-glycerate + NAD+ <=> 3-Phosphonooxypyruvate + NADH + H+ (R01513, EC 1.1.1.95). Catalysed by D-3-phosphoglycerate dehydrogenase / 2-oxoglutarate reductase: Anacy_0025.
O-Phospho-L-serine => L-Cysteine. O-Phospho-L-serine + Hydrogen sulfide <=> L-Cysteine + Orthophosphate (R07274, EC 2.5.1.47). Catalysed by cysteine synthase: Anacy_1242, Anacy_3460, Anacy_3866, Anacy_4933.

Compounds on the reference map, across all species
S-Adenosyl-L-methionine; S-Adenosyl-L-homocysteine; Pyruvate; L-Alanine; L-Aspartate; Glutathione; Sulfate; L-Serine; L-Methionine; Sulfite; L-Cysteine; 2-Oxobutanoate; L-Homocysteine; 5'-Methylthioadenosine; 3-Phospho-D-glycerate; L-Homoserine; Hydrogen sulfide; Methanethiol; L-Aspartate 4-semialdehyde; L-Cystine; L-Cysteate; 3-Sulfino-L-alanine; D-Cysteine; Mercaptopyruvate; O-Acetyl-L-serine; O-Phospho-L-serine; O-Acetyl-L-homoserine; O-Phospho-L-homoserine; O-Succinyl-L-homoserine; S-Adenosylmethioninamine; 4-Methylthio-2-oxobutanoic acid; 1-Aminocyclopropane-1-carboxylate; L-Homocystine; Thiocysteine; Dehydroalanine; L-Cystathionine; (S)-2-Aminobutanoate; L-Methionine S-oxide; 4-Phospho-L-aspartate; 5-Methylthio-D-ribose; N-Formylmethionine; 3-Phosphonooxypyruvate; S-Inosyl-L-homocysteine; S-Ribosyl-L-homocysteine; S-Methyl-5-thio-D-ribose 1-phosphate; S-Methyl-5-thio-D-ribulose 1-phosphate; Nicotianamine; Aminoacyl-L-methionine; S-Glutathionyl-L-cysteine; 3-Sulfinylpyruvate; 3-Sulfopyruvate; 3-Mercaptolactate; S-Sulfo-L-cysteine; Ethylene; 3-(Methylthio)propanoate; Sulfur dioxide; 1-Deoxy-D-xylulose 5-phosphate; HSO3-; (S)-3-Sulfolactate; (2R)-3-Sulfolactate; 1,2-Dihydroxy-5-(methylthio)pent-1-en-3-one; 2,3-Diketo-5-methylthiopentyl-1-phosphate; 2-Hydroxy-3-keto-5-methylthiopentenyl-1-phosphate; N-Acyl-L-homoserine lactone; 5'-S-Methyl-5'-thioinosine; gamma-L-Glutamyl-L-2-aminobutyrate; Ophthalmate; S-Methyl-1-thio-D-xylulose 5-phosphate

Name of this pathway: Cysteine and methionine metabolism - Anabaena cylindrica
KEGG pathway acy00270
Class: Metabolism > Amino acid metabolism

Cysteine and methionine are sulfur-containing amino acids. Cysteine is synthesized from serine through different pathways in different organism groups. In bacteria and plants, cysteine is converted from serine (via acetylserine) by transfer of hydrogen sulfide. In animals, methionine-derived homocysteine is used as sulfur source and its condensation product with serine (cystathionine) is converted to cysteine. Cysteine is metabolized to pyruvate in multiple routes. Methionine is an essential amino acid, which animals cannot synthesize. In bacteria and plants, methionine is synthesized from aspartate. S-Adenosylmethionine (SAM), synthesized from methionine and ATP, is a methyl group donor in many important transfer reactions including DNA methylation for regulation of gene expression. SAM may also be used to regenerate methionine in the methionine salvage pathway.

Modules complete in this genome
Cysteine biosynthesis, serine => cysteine (M00021)

Related pathways
Glycolysis / Gluconeogenesis; Alanine, aspartate and glutamate metabolism; Glycine, serine and threonine metabolism; Valine, leucine and isoleucine biosynthesis; Taurine and hypotaurine metabolism; Glutathione metabolism; Pyruvate metabolism; Propanoate metabolism; Pantothenate and CoA biosynthesis; Terpenoid backbone biosynthesis; Sulfur metabolism
